# mTOR signaling pathway - Oenanthe melanoleuca (Eastern black-eared wheatear)
KEGG pathway oma04150
Organism: Oenanthe melanoleuca (Eastern black-eared wheatear) (Eukaryotes > Animals > Birds > Passeriformes)
Derived from the reference map by orthology, which does not show that the pathway is active here.
Class: Environmental Information Processing > Signal transduction

[Interactions and regulation (reference wiring, genes placed by orthology)]
L-Leucine inhibits SESN2.
SESN2 inhibits MIOS group (MIOS, SEH1L, WDR59, SEC13).
MIOS group inhibits DEPDC5/NPRL2/NPRL3.
DEPDC5/NPRL2/NPRL3 inhibits 130253039 [RRAGA_B].
130253039 [RRAGA_B] binds RRAGD/RRAGC.
L-Arginine inhibits CASTOR1.
CASTOR1 inhibits MIOS group.
CASTOR1 binds CASTOR2.
SLC7A5 binds SLC3A2.
AMP activates PRKAA2/PRKAA1.
PRKAA2/PRKAA1 activates the complex of TSC1/TSC2 + TBC1D7 by phosphorylation.
PRKAA2/PRKAA1 inhibits MTOR by phosphorylation.
The complex of TSC1/TSC2 + TBC1D7 inhibits RHEB.
RHEB activates MTOR.
MTOR binds MLST8, TELO2, RPTOR and TTI1.
MTOR activates CLIP1, GRB10, LPIN2/LPIN1/LPIN3 and RPS6KB2/RPS6KB1 by phosphorylation.
MTOR inhibits ULK1/ULK2 by phosphorylation.
TELO2 binds TTI1.
RPS6KB2/RPS6KB1 activates EIF4B and RPS6 by phosphorylation.
The complex of STK11 + STRADA/STRADB + CAB39L/CAB39 activates PRKAA2/PRKAA1 by phosphorylation.
SLC38A9 activates LAMTOR1 group (LAMTOR1, LAMTOR2, LAMTOR3, LAMTOR4, LAMTOR5).
LAMTOR1 group activates the complex of 130253039 [RRAGA_B] + RRAGD/RRAGC.
The complex of 130253039 [RRAGA_B] + RRAGD/RRAGC activates MTOR.
ATP6V1A group (ATP6V1A, ATP6V1B1, ATP6V1B2, ATP6V1C1, ATP6V1C2, ATP6V1D, ATP6V1E1, ATP6V1F, ATP6V1G3, ATP6V1G1, ATP6V1H, 130263403 [ATPeV1A]) activates LAMTOR1 group.
FNIP1/FNIP2 binds FLCN.
The complex of FLCN + FNIP1/FNIP2 activates the complex of 130253039 [RRAGA_B] + RRAGD/RRAGC.
SKP2 inhibits 130253039 [RRAGA_B] by ubiquitination.
RNF152 inhibits 130253039 [RRAGA_B] by ubiquitination.
WNT1 group (WNT1, WNT2B, WNT2, WNT3A, WNT3, WNT4, WNT5A, WNT5B, WNT6, WNT7A, WNT7B, WNT9A, WNT9B, WNT10A, WNT11, WNT16, 130248436 [WNT4], 130253172 [WNT11]) activates the complex of FZD1 group (FZD1, FZD7, FZD2, FZD3, FZD4, FZD8, FZD5, FZD6, FZD10, FZD9) + LRP6/LRP5.
The complex of FZD1 group + LRP6/LRP5 activates DVL3/DVL1.
DVL3/DVL1 inhibits GSK3B.
GSK3B activates the complex of TSC1/TSC2 + TBC1D7 by phosphorylation.
FZD1 group binds LRP6/LRP5.
TNFRSF1A activates IKBKB.
IKBKB inhibits the complex of TSC1/TSC2 + TBC1D7 by phosphorylation.
DDIT4 activates the complex of TSC1/TSC2 + TBC1D7.
DEPTOR/130261457 [DEPTOR] inhibits MTOR.
PTEN inhibits Phosphatidylinositol-3,4,5-trisphosphate by phosphorylation.
Phosphatidylinositol-3,4,5-trisphosphate activates 130266833 [PDPK1].
130266833 [PDPK1] activates AKT3/AKT1/130262764 [AKT] by phosphorylation.
AKT3/AKT1/130262764 [AKT] activates CHUK.
AKT3/AKT1/130262764 [AKT] inhibits the complex of TSC1/TSC2 + TBC1D7 by phosphorylation.
CHUK activates MTOR by phosphorylation.
MTOR binds RICTOR.
MTOR activates RHOA, PRKCA/PRKCB and SGK1 by phosphorylation.
RICTOR binds MAPKAP1 and PRR5L/PRR5.
IGF1/INS activates IGF1R/INSR.
IGF1R/INSR activates GRB2 and IRS1.
GRB2 activates SOS1/SOS2.
SOS1/SOS2 activates HRAS/KRAS/NRAS.
HRAS/KRAS/NRAS activates BRAF/RAF1.
BRAF/RAF1 activates MAP2K1/MAP2K2 by phosphorylation.
MAP2K1/MAP2K2 activates MAPK1 by phosphorylation.
MAPK1 activates RPS6KA3 group (RPS6KA3, RPS6KA2, RPS6KA6, RPS6KA1) by phosphorylation.
MAPK1 inhibits the complex of TSC1/TSC2 + TBC1D7 by phosphorylation.
RPS6KA3 group inhibits the complex of TSC1/TSC2 + TBC1D7 by phosphorylation.
IRS1 activates PIK3CA group (PIK3CA, PIK3CB, PIK3CD, PIK3R3, PIK3R2, PIK3R1) by phosphorylation.
PIK3CA group activates Phosphatidylinositol-3,4,5-trisphosphate.
PIK3CA group activates MTOR by phosphorylation.
GRB10 inhibits IGF1R/INSR.
RPS6KB2/RPS6KB1 inhibits IRS1 by phosphorylation.

[Genes]
WNT2B (130263603): wingless-type MMTV integration site family, member 2 [K00182]
WNT2 (130266611): wingless-type MMTV integration site family, member 2 [K00182]
WNT3A (130249547): wingless-type MMTV integration site family, member 3 [K00312]
WNT3 (130264100): wingless-type MMTV integration site family, member 3 [K00312]
130248436: wingless-type MMTV integration site family, member 4 [K00408]
WNT4 (130261835): wingless-type MMTV integration site family, member 4 [K00408]
WNT5A (130258386): wingless-type MMTV integration site family, member 5 [K00444]
WNT5B (130267039): wingless-type MMTV integration site family, member 5 [K00444]
WNT6 (130255568): wingless-type MMTV integration site family, member 6 [K00445]
WNT7A (130258463): wingless-type MMTV integration site family, member 7 [K00572]
WNT7B (130266922): wingless-type MMTV integration site family, member 7 [K00572]
PIK3CA (130256737): phosphatidylinositol 4,5-bisphosphate 3-kinase catalytic subunit alpha isoform [K00922; EC 2.7.1.153]
PIK3CB (130256770): LOW QUALITY PROTEIN: phosphatidylinositol 4,5-bisphosphate 3-kinase catalytic subunit beta isoform [K00922; EC 2.7.1.153]
PIK3CD (130261585): phosphatidylinositol 4,5-bisphosphate 3-kinase catalytic subunit delta isoform isoform X1 [K00922; EC 2.7.1.153]
WNT9A (130249930): wingless-type MMTV integration site family, member 9 [K01064]
WNT9B (130263883): wingless-type MMTV integration site family, member 9 [K01064]
PTEN (130255141): phosphatidylinositol 3,4,5-trisphosphate 3-phosphatase and dual-specificity protein phosphatase PTEN [K01110; EC 3.1.3.16, 3.1.3.48, 3.1.3.67]
WNT10A (130255562): wingless-type MMTV integration site family, member 10 [K01357]
130253172: wingless-type MMTV integration site family, member 11 [K01384]
WNT11 (130258450): wingless-type MMTV integration site family, member 11 [K01384]
WNT16 (130264601): wingless-type MMTV integration site family, member 16 [K01558]
ATP6V1H (130249022): V-type H+-transporting ATPase subunit H [K02144]
ATP6V1A (130248989): V-type proton ATPase catalytic subunit A [K02145; EC 7.1.2.2]
130263403: V-type proton ATPase catalytic subunit A-like [K02145; EC 7.1.2.2]
ATP6V1B1 (130252639): V-type H+-transporting ATPase subunit B [K02147]
ATP6V1B2 (130262037): V-type H+-transporting ATPase subunit B [K02147]
ATP6V1C1 (130249046): V-type H+-transporting ATPase subunit C [K02148]
ATP6V1C2 (130251650): V-type H+-transporting ATPase subunit C [K02148]
ATP6V1D (130253858): V-type H+-transporting ATPase subunit D [K02149]
ATP6V1E1 (130248617): V-type H+-transporting ATPase subunit E [K02150]
ATP6V1F (130248719): V-type H+-transporting ATPase subunit F [K02151]
ATP6V1G3 (130256176): V-type H+-transporting ATPase subunit G [K02152]
ATP6V1G1 (130259951): V-type H+-transporting ATPase subunit G [K02152]
FZD2 (130266628): frizzled 2 [K02235]
FZD3 (130251550): frizzled 3 [K02329]
DVL3 (130256916): segment polarity protein dishevelled [K02353]
DVL1 (130261744): segment polarity protein dishevelled [K02353]
FZD4 (130251536): frizzled-4 [K02354]
FZD8 (130250102): frizzled 5/8 [K02375]
FZD5 (130255823): frizzled 5/8 [K02375]
FZD6 (130250028): frizzled 6 [K02376]
FZD1 (130249203): frizzled 1/7 [K02432]
FZD7 (130255745): frizzled 1/7 [K02432]
PIK3R3 (130256118): phosphatidylinositol 3-kinase regulatory subunit gamma isoform X1 [K02649]
PIK3R2 (130264528): phosphatidylinositol 3-kinase regulatory subunit beta [K02649]
PIK3R1 (130265049): phosphatidylinositol 3-kinase regulatory subunit alpha isoform X1 [K02649]
PRKCA (130260381): protein kinase C alpha type [K02677; EC 2.7.11.13]
HRAS (130253414): GTPase HRas [K02833]
FZD10 (130259880): frizzled-10 [K02842]
FZD9 (130260838): frizzled-9 [K02842]
RPS6 (130264774): small subunit ribosomal protein S6e [K02991]
LRP6 (130248286): low-density lipoprotein receptor-related protein 6 isoform X1 [K03068]
LRP5 (130253650): low-density lipoprotein receptor-related protein 5 isoform X1 [K03068]
GSK3B (130254652): glycogen synthase kinase-3 beta isoform X1 [K03083; EC 2.7.11.26]
SOS1 (130251088): son of sevenless [K03099]
SOS2 (130253536): son of sevenless [K03099]
TNFRSF1A (130254769): tumor necrosis factor receptor superfamily member 1A isoform X1 [K03158]
WNT1 (130265755): wingless-type MMTV integration site family, member 1 [K03209]
EIF4B (130265908): translation initiation factor 4B [K03258]
EIF4E (130252883): translation initiation factor 4E [K03259]
EIF4E2 (130256887): translation initiation factor 4E [K03259]
EIF4E1B (130258733): translation initiation factor 4E [K03259]
SKP2 (130264793): F-box and leucine-rich repeat protein 1 (S-phase kinase-associated protein 2) [K03875]
GRB2 (130260592): growth factor receptor-bound protein 2 [K04364]
BRAF (130263629): serine/threonine-protein kinase B-raf [K04365; EC 2.7.11.1]
RAF1 (130258126): RAF proto-oncogene serine/threonine-protein kinase isoform X1 [K04366; EC 2.7.11.1]
MAP2K1 (130257462): dual specificity mitogen-activated protein kinase kinase 1 [K04368; EC 2.7.12.2]
MAP2K2 (130264419): dual specificity mitogen-activated protein kinase kinase 2 [K04369; EC 2.7.12.2]
LAMTOR3 (130252760): ragulator complex protein LAMTOR3 [K04370]
MAPK1 (130259590): mitogen-activated protein kinase 1 [K04371; EC 2.7.11.24]
RPS6KA3 (130251286): ribosomal protein S6 kinase alpha-3 isoform X1 [K04373; EC 2.7.11.1]
RPS6KA2 (130251366): ribosomal protein S6 kinase alpha-2 [K04373; EC 2.7.11.1]
RPS6KA6 (130253083): ribosomal protein S6 kinase alpha-6 isoform X1 [K04373; EC 2.7.11.1]
RPS6KA1 (130262262): ribosomal protein S6 kinase alpha-1 isoform X1 [K04373; EC 2.7.11.1]
AKT3 (130250549): RAC-gamma serine/threonine-protein kinase isoform X1 [K04456; EC 2.7.11.1]
AKT1 (130254114): RAC-alpha serine/threonine-protein kinase [K04456; EC 2.7.11.1]
130262764: RAC-beta serine/threonine-protein kinase-like isoform X1 [K04456; EC 2.7.11.1]
CHUK (130255162): inhibitor of nuclear factor kappa-B kinase subunit alpha [K04467; EC 2.7.11.10]
RHOA (130258181): transforming protein RhoA [K04513]
INS (130254012): insulin [K04526]
INSR (130264629): insulin receptor isoform X1 [K04527; EC 2.7.10.1]
RPS6KB2 (130254035): ribosomal protein S6 kinase beta-2 isoform X1 [K04688; EC 2.7.11.1]
RPS6KB1 (130260996): ribosomal protein S6 kinase beta-1 isoform X1 [K04688; EC 2.7.11.1]
IGF1R (130257330): insulin-like growth factor 1 receptor isoform X1 [K05087; EC 2.7.10.1]
IGF1 (130248238): insulin-like growth factor 1 [K05459]
130266833: 3-phosphoinositide-dependent protein kinase 1-like [K06276; EC 2.7.11.1]
SLC3A2 (130262744): 4F2 cell-surface antigen heavy chain [K06519]
PRKAA2 (130256166): 5'-AMP-activated protein kinase catalytic subunit alpha-2 [K07198; EC 2.7.11.31]
PRKAA1 (130265492): LOW QUALITY PROTEIN: 5'-AMP-activated protein kinase catalytic subunit alpha-1 [K07198; EC 2.7.11.31]
MTOR (130261695): serine/threonine-protein kinase mTOR isoform X1 [K07203; EC 2.7.11.1]
RPTOR (130260554): regulatory-associated protein of mTOR [K07204]
TSC1 (130260075): tuberous sclerosis 1 [K07206]
TSC2 (130259507): tuberin isoform X1 [K07207]
RHEB (130266549): Ras homolog enriched in brain [K07208]
IKBKB (130261961): inhibitor of nuclear factor kappa-B kinase subunit beta [K07209; EC 2.7.11.10]
STK11 (130264344): serine/threonine-protein kinase STK11 [K07298; EC 2.7.11.1]
KRAS (130248575): GTPase KRas isoform X1 [K07827]
NRAS (130263584): GTPase NRas [K07828]
MLST8 (130259071): target of rapamycin complex subunit LST8 [K08266]
RICTOR (130264700): rapamycin-insensitive companion of mTOR [K08267]
ULK2 (130260804): serine/threonine-protein kinase ULK2 [K08269; EC 2.7.11.1]
DDIT4 (130255197): DNA-damage-inducible transcript 4 [K08270]
STRADA (130264035): STE20-related kinase adapter protein alpha [K08271]
CAB39L (130249627): calcium binding protein 39 [K08272]
CAB39 (130256775): calcium binding protein 39 [K08272]
FLCN (130259510): folliculin [K09594]
CLIP1 (130259535): CAP-Gly domain-containing linker protein 1 isoform X1 [K10421]
TELO2 (130259220): telomere length regulation protein TEL2 homolog isoform X1 [K11137]
SGK1 (130250982): serine/threonine-protein kinase Sgk1 isoform X1 [K13302; EC 2.7.11.1]
SLC7A5 (130257957): solute carrier family 7 (L-type amino acid transporter), member 5 [K13780]
SEC13 (130258081): protein SEC13 homolog isoform X1 [K14004]
SEH1L (130249140): nucleoporin SEH1 isoform X1 [K14299]
SLC38A9 (130264887): solute carrier family 38 (sodium-coupled neutral amino acid transporter), member 9 [K14995]
RNF152 (130249722): E3 ubiquitin-protein ligase RNF152 [K15705; EC 2.3.2.27]
LPIN2 (130250055): phosphatidate phosphatase LPIN2 isoform X1 [K15728; EC 3.1.3.4]
LPIN1 (130251272): phosphatidate phosphatase LPIN1 isoform X1 [K15728; EC 3.1.3.4]
LPIN3 (130261236): LOW QUALITY PROTEIN: phosphatidate phosphatase LPIN3 [K15728; EC 3.1.3.4]
IRS1 (130256705): insulin receptor substrate 1 [K16172]
130253039: Ras-related GTP-binding protein A/B [K16185]
RRAGD (130251123): Ras-related GTP-binding protein C/D [K16186]
RRAGC (130262196): Ras-related GTP-binding protein C/D [K16186]
LAMTOR5 (130263837): ragulator complex protein LAMTOR5 [K16344]
STRADB (130255264): STE20-related kinase adapter protein beta [K17532]
PRKCB (130259297): protein kinase C beta type isoform X1 [K19662; EC 2.7.11.13]
GRB10 (130249104): growth factor receptor-bound protein 10 isoform X1 [K20064]
SESN2 (130262156): sestrin 2 [K20394]
TBC1D7 (130249806): TBC1 domain family member 7 isoform X1 [K20396]
LAMTOR1 (130259269): ragulator complex protein LAMTOR1 [K20397]
LAMTOR2 (130263142): ragulator complex protein LAMTOR2 [K20398]
LAMTOR4 (130259356): ragulator complex protein LAMTOR4 [K20399]
FNIP1 (130258986): folliculin-interacting protein 1 [K20400]
FNIP2 (130252594): folliculin-interacting protein 2 [K20401]
DEPTOR (130249873): DEP domain-containing mTOR-interacting protein [K20402]
130261457: DEP domain-containing mTOR-interacting protein-like isoform X1 [K20402]
TTI1 (130261162): TELO2-interacting protein 1 homolog isoform X1 [K20403]
DEPDC5 (130259715): GATOR complex protein DEPDC5 isoform X1 [K20404]
NPRL2 (130258112): GATOR complex protein NPRL2 [K20405]
NPRL3 (130259138): GATOR complex protein NPRL3 isoform X1 [K20406]
MIOS (130250401): GATOR complex protein MIOS [K20407]
WDR59 (130258043): GATOR complex protein WDR59 [K20409]
MAPKAP1 (130260124): target of rapamycin complex 2 subunit MAPKAP1 isoform X1 [K20410]
PRR5L (130253547): proline-rich protein 5-like [K20411]
PRR5 (130263862): proline-rich protein 5 isoform X1 [K20411]
ULK1 (130259750): serine/threonine-protein kinase ULK1 isoform X1 [K21357; EC 2.7.11.1]
CASTOR1 (130259780): cytosolic arginine sensor for mTORC1 subunit 1 [K23080]
CASTOR2 (130260870): cytosolic arginine sensor for mTORC1 subunit 2 [K23081]
